# O-Antigen nucleotide sugar biosynthesis - Enterococcus dispar
KEGG pathway eds00541
Organism: Enterococcus dispar (Prokaryotes > Bacteria > Bacilli > Enterococcus)
Genes are placed on KEGG's reference pathway by orthology. The organism may not use every step.
Class: Metabolism > Glycan biosynthesis and metabolism

UDP-D-FucNAc4N biosynthesis, UDP-GlcNAc => UDP-D-FucNAc4N (module M01037, complete in this genome):
1) UDP-N-acetyl-alpha-D-glucosamine => UDP-2-acetamido-4-dehydro-2,6-dideoxyglucose. UDP-N-acetyl-alpha-D-glucosamine <=> UDP-2-acetamido-4-dehydro-2,6-dideoxyglucose + H2O (R10266, EC 4.2.1.135). Catalysed by UDP-N-acetylglucosamine 4,6-dehydratase: PML78_05135.
2) UDP-2-acetamido-4-dehydro-2,6-dideoxyglucose => UDP-2-acetamido-4-amino-2,4,6-trideoxy-D-galactose. UDP-2-acetamido-4-dehydro-2,6-dideoxyglucose + L-Glutamate <=> UDP-2-acetamido-4-amino-2,4,6-trideoxy-D-galactose + 2-Oxoglutarate (R13442, EC 2.6.1.-). Catalysed by UDP-4-amino-4,6-dideoxy-N-acetyl-beta-L-altrosamine / UDP-2-acetamido-4-dehydro-2,6-dideoxyglucose transaminase: PML78_05130.

Further reactions:
- UDP-N-acetyl-alpha-D-glucosamine <=> UDP-N-acetyl-D-mannosamine (R00420, EC 5.1.3.14). Catalysed by UDP-N-acetylglucosamine 2-epimerase (non-hydrolysing): wecB (PML78_00065).
- D-Glucose 1-phosphate <=> UDP-glucose. UTP + D-Glucose 1-phosphate <=> Diphosphate + UDP-glucose (R00289, EC 2.7.7.9). Catalysed by UTP--glucose-1-phosphate uridylyltransferase: galU (PML78_03180).
- N-Acetyl-alpha-D-glucosamine 1-phosphate => UDP-N-acetyl-alpha-D-glucosamine. UTP + N-Acetyl-alpha-D-glucosamine 1-phosphate <=> Diphosphate + UDP-N-acetyl-alpha-D-glucosamine (R00416, EC 2.7.7.23). Catalysed by bifunctional UDP-N-acetylglucosamine pyrophosphorylase / glucosamine-1-phosphate N-acetyltransferase: glmU (PML78_06735).

Modules complete in this genome:
- UDP-D-FucNAc4N biosynthesis, UDP-GlcNAc => UDP-D-FucNAc4N (M01037)
